UDP-α-D-galacturonate biosynthesis II (from D-galacturonate)

Organism: Lactuca sativa
Source: LettuceCyc enzyme list, placed on PMN pathways by enzyme name (computationally predicted pathway/genome database)

Steps:
1. aldehydo-D-galacturonate <=> D-galactopyranuronate (RXN-14753; spontaneous)
2. D-galactopyranuronate + ATP => H+ + α-D-galacturonate 1-phosphate + ADP (EC 2.7.1.44; GALACTURONOKINASE-RXN)
   enzyme: D-galacturonokinase, encoded by LSAT_1_V5_GN_7_59540
3. H+ + α-D-galacturonate 1-phosphate + UTP => UDP-α-D-galacturonate + diphosphate (RXN-3)
   no enzyme is linked to this step in the database

Genes (1): LSAT_1_V5_GN_7_59540

Identifier: PWY-4
Synonyms: UDP-D-galacturonate biosynthesis (salvage pathway)
Pathway class: UDP-sugar Biosynthesis
Linked pathways: UDP-α-D-galacturonate -> homogalacturonan biosynthesis
Evidence in the reference record: experimental
References: PMID 14479162, 13752745, 14479161

Summary (from the reference record of this pathway):
General Information: Galacturonate (GalA) is a major sugar residue of plant pectic polysaccharides and a minor component of some plant arabinogalactan proteins (Darvill et al., 1980; Yates et al., 1996). GalA is also found in various cell-surface polysaccharides of different Gram negative bacteria (for review see [PMID 15563616]). The existence of GalA is not restricted to Gram-negative bacteria being present in the capsular polysaccharide of the Gram-positive human pathogen type-I Streptococcus pneumoniae, as well as in certain polysaccharides of the Cyanobacterium spp.. The synthesis of GalA-containing polymers requires UDP-α-D-galacturonate (UDP-GalA). The formation of UDP-D-GalA occurs via two routes: a) a salvage pathway leading to the formation of UDP-D-GalA from free galacturonate (this pathway), and b) a de novo synthesis route involving the epimerisation of UDP-D-glucuronate by a UDP-D-glucuronate 4-epimerase (UDP-α-D-galacturonate biosynthesis I (from UDP-D-glucuronate)). In plants, the primary role of the sugar salvage pathways is presumed to be in the recycling of sugars derived from the turnover of macromolecules such as polysaccharides, galactolipids and proteoglycans, which have sugar components. Key Notes on the Enzymes: The galacturonokinase and UDP-D-galacturonate pyrophosphorylase activities characterizing this pathway have been found in plants from extracts of Phaseolus aureus; unfortunately, further enzymatic characterization is not available at this time.
